Organism: Zea mays CML322
Source: MaizeGDB_E2P2_CML322 E2P2 pathway table (computationally predicted pathway/genome database)

Reaction steps:
1. β-carotene <=> 9-cis-β-carotene (EC 5.2.1.14)
   enzyme: beta-carotene isomerase, encoded by Zm00025ab117890, Zm00025ab271640, Zm00025ab434000
2. 9-cis-β-carotene + dioxygen => 9-cis-10'-apo-β-carotenal + β-ionone (EC 1.13.11.68)
   enzyme: 9-cis-beta-carotene 9',10'-cleaving dioxygenase, encoded by Zm00025ab076480
3. 9-cis-10'-apo-β-carotenal + 2 dioxygen => carlactone + (2E,4E,6E)-7-hydroxy-4-methylhepta-2,4,6-trienal (EC 1.13.11.69)
   enzyme: carlactone synthase, encoded by Zm00025ab158650
4. carlactone + dioxygen + an oxidized electron carrier => carlactone carboxylate + a reduced two electron carrier + H+
   no enzyme is linked to this step in the database
5. carlactone carboxylate + an oxidized electron carrier + H+ => (+)-5-deoxystrigol + a reduced two electron carrier
   no enzyme is linked to this step in the database

Genes (5): Zm00025ab117890, Zm00025ab271640, Zm00025ab434000, Zm00025ab076480, Zm00025ab158650

Pathway name: 5-deoxystrigol biosynthesis

Identifier: PWY-7101
Pathway class: Plant Hormone Biosynthesis
Linked pathways: β-carotene -> β-carotene biosynthesis
Evidence in the reference record: computational

Summary (from the reference record of this pathway):
General Background Strigolactones are plant hormones that stimulate the branching and growth of symbiotic arbuscular mycorrhizal fungi, but inhibit plant shoot branching. They promote the probability of establishment of a symbiotic association between the plant and the fungi. The first strigolactone ((+)-strigol) was described from Gossypium hirsutum (cotton) infected by the root parasitic weeds Striga (witchweed) (hence the name). It has been shown that the seeds of the parasites germinated only if they were exposed to stimulant molecules present in the root exudate of the host. Although the nature of strigol was not understood at the time, it was observed that it was active at hormonal levels [PMID 17780042]. Discovery of additional strigolactones from other plants followed, such as sorgolactone from Sorghum bicolor, alectrol from Vigna unguiculata and (+)-orobanchol from Trifolium pratense (red clover). The real purpose of strigolactones, which was understood 40 years after the discovery of strigol, is to promote the formation of symbiotic associations known as arbuscular mycorrhiza, which consist of close interaction between the plants roots and Glomeromycota fungi [PMID 15944706, 16574693]. Arbuscular mycorrhiza, which are found in more than 80% of higher plant species, are one of the most ancient symbioses of land plants. The fungi acquire and deliver nutrients to the plants, which in return provide the fungi with carbohydrates produced by photosynthesis [PMID 15944687]. The lactones induce extensive hyphal branching in germinating spores of the fungi, which increases the chance of contact with the root and subsequently infecting it. The branching phenomenon has been known for more than 30 years before the identity of the chemical signal that promotes it has been traced to strigolactone. Since strigolactones are very labile and active at concentrations as low as picomolar, they are active only in close proximity to potential host roots, ensuring successful interaction between the fungi and the roots. About This Pathway Although the involvement of several dioxygenases in the pathway has been found earlier, full understanding of the earlier steps of the pathway leading to strigolactones biosynthesis was obtained only in 2012 [PMID 22422982]. The first committed step is catalyzed by a β-carotene isomerase, which converts the all-trans version of β-carotene to 9-cis-β-carotene. A dioxygenase, encoded by the CCD7 gene, cleaves this molecule between the 10' and 9' positions, producing 9-cis-10'-apo-β-carotenal (and releasing β-ionone). The key enzyme of the pathway, encoded by the CCD8 gene, catalyzes a complex reaction that involves the incorporation of two oxygen molecules and complete rearrangement, resulting in carlactone, a precursor of strigolactones that already contains some of the important structural features [PMID 22422982]. While the later steps of the pathway are not known yet, it has been proposed that only two additional steps may be necessary to obtain the synthesis of (+)-5-deoxystrigol [PMID 22422982].
